A KEGG organism pathway
Organism: Microlunatus sp. Gsoil 973 (Prokaryotes > Bacteria > Actinomycetota > Microlunatus)
Derived from the reference map by orthology, which does not show that the pathway is active here.

[Reaction sequence 1]
1. L-Aspartate => 4-Phospho-L-aspartate. ATP + L-Aspartate <=> ADP + 4-Phospho-L-aspartate (R00480, EC 2.7.2.4). Catalysed by aspartate kinase: GJV80_15825.
2. 4-Phospho-L-aspartate => L-Aspartate 4-semialdehyde. L-Aspartate 4-semialdehyde + Orthophosphate + NADP+ <=> 4-Phospho-L-aspartate + NADPH + H+ (R02291, EC 1.2.1.11). Catalysed by aspartate-semialdehyde dehydrogenase: GJV80_14550.
3. L-Aspartate 4-semialdehyde => (2S,4S)-4-Hydroxy-2,3,4,5-tetrahydrodipicolinate. L-Aspartate 4-semialdehyde + Pyruvate <=> (2S,4S)-4-Hydroxy-2,3,4,5-tetrahydrodipicolinate + H2O (R10147, EC 4.3.3.7). Catalysed by 4-hydroxy-tetrahydrodipicolinate synthase: GJV80_01440, GJV80_01760, dapA (GJV80_12145), GJV80_16110.
4. (2S,4S)-4-Hydroxy-2,3,4,5-tetrahydrodipicolinate => 2,3,4,5-Tetrahydrodipicolinate. 2,3,4,5-Tetrahydrodipicolinate + NAD+ + H2O <=> (2S,4S)-4-Hydroxy-2,3,4,5-tetrahydrodipicolinate + NADH + H+ (R04198, EC 1.17.1.8). Catalysed by 4-hydroxy-tetrahydrodipicolinate reductase: GJV80_03730. Alternatively: 2,3,4,5-Tetrahydrodipicolinate + NADP+ + H2O <=> (2S,4S)-4-Hydroxy-2,3,4,5-tetrahydrodipicolinate + NADPH + H+ (R04199, EC 1.17.1.8). Catalysed by 4-hydroxy-tetrahydrodipicolinate reductase: GJV80_03730.
5. 2,3,4,5-Tetrahydrodipicolinate => N-Succinyl-2-L-amino-6-oxoheptanedioate. Succinyl-CoA + 2,3,4,5-Tetrahydrodipicolinate + H2O <=> CoA + N-Succinyl-2-L-amino-6-oxoheptanedioate (R04365, EC 2.3.1.117). Catalysed by 2,3,4,5-tetrahydropyridine-2,6-dicarboxylate N-succinyltransferase: dapD (GJV80_12220).
6. N-Succinyl-2-L-amino-6-oxoheptanedioate <=> N-Succinyl-LL-2,6-diaminoheptanedioate. N-Succinyl-LL-2,6-diaminoheptanedioate + 2-Oxoglutarate <=> N-Succinyl-2-L-amino-6-oxoheptanedioate + L-Glutamate (R04475, EC 2.6.1.17). Catalysed by acetylornithine/N-succinyldiaminopimelate aminotransferase: GJV80_10550; N-succinyldiaminopimelate aminotransferase: GJV80_20970.
7. N-Succinyl-LL-2,6-diaminoheptanedioate => LL-2,6-Diaminoheptanedioate. N-Succinyl-LL-2,6-diaminoheptanedioate + H2O <=> Succinate + LL-2,6-Diaminoheptanedioate (R02734, EC 3.5.1.18). Catalysed by succinyl-diaminopimelate desuccinylase: GJV80_17520.
8. LL-2,6-Diaminoheptanedioate <=> meso-2,6-Diaminoheptanedioate (R02735, EC 5.1.1.7). Catalysed by diaminopimelate epimerase: GJV80_09685.
9. meso-2,6-Diaminoheptanedioate => L-Lysine. meso-2,6-Diaminoheptanedioate <=> L-Lysine + CO2 (R00451, EC 4.1.1.20). Catalysed by diaminopimelate decarboxylase: lysA (GJV80_05295), GJV80_14850.

[Further reactions]
- 2-Oxoadipate <=> L-2-Aminoadipate. L-2-Aminoadipate + 2-Oxoglutarate <=> 2-Oxoadipate + L-Glutamate (R01939, EC 2.6.1.39). Catalysed by 2-aminoadipate transaminase: GJV80_09820, GJV80_18845, GJV80_20720.
- meso-2,6-Diaminoheptanedioate => UDP-N-acetylmuramoyl-L-alanyl-gamma-D-glutamyl-meso-2,6-diaminopimelate. ATP + UDP-N-acetylmuramoyl-L-alanyl-D-glutamate + meso-2,6-Diaminoheptanedioate <=> ADP + Orthophosphate + UDP-N-acetylmuramoyl-L-alanyl-gamma-D-glutamyl-meso-2,6-diaminopimelate (R02788, EC 6.3.2.13). Catalysed by UDP-N-acetylmuramoyl-L-alanyl-D-glutamate--2,6-diaminopimelate ligase: GJV80_02830.
- UDP-N-acetylmuramoyl-L-alanyl-gamma-D-glutamyl-meso-2,6-diaminopimelate => UDP-N-acetylmuramoyl-L-alanyl-D-glutamyl-6-carboxy-L-lysyl-D-alanyl-D-alanine. ATP + UDP-N-acetylmuramoyl-L-alanyl-gamma-D-glutamyl-meso-2,6-diaminopimelate + D-Alanyl-D-alanine <=> ADP + Orthophosphate + UDP-N-acetylmuramoyl-L-alanyl-D-glutamyl-6-carboxy-L-lysyl-D-alanyl-D-alanine (R04617, EC 6.3.2.10). Catalysed by UDP-N-acetylmuramoyl-tripeptide--D-alanyl-D-alanine ligase: murF (GJV80_02835).
- L-Homoserine <=> L-Aspartate 4-semialdehyde. L-Homoserine + NAD+ <=> L-Aspartate 4-semialdehyde + NADH + H+ (R01773, EC 1.1.1.3). Catalysed by homoserine dehydrogenase: GJV80_05300.
- L-Homoserine <=> L-Aspartate 4-semialdehyde. L-Homoserine + NADP+ <=> L-Aspartate 4-semialdehyde + NADPH + H+ (R01775, EC 1.1.1.3). Catalysed by homoserine dehydrogenase: GJV80_05300.

Name of this pathway: Lysine biosynthesis - Microlunatus sp. Gsoil 973
KEGG pathway micg00300
Class: Metabolism > Amino acid metabolism

[Modules complete in this genome]
- Lysine biosynthesis, succinyl-DAP pathway, aspartate => lysine (M00016)
